Organism: Arabidopsis halleri

Inferred computationally, by protein orthology, from the curated rice pathway; names of forms and residue numbers follow that pathway's proteins.

Steps (the source gives no order):

Step 1: indole-3-acetyl-ala+H2O->indole-3-acetate+L-alanine
indole-3-acetyl-ala + H2O -> IAA + L-Ala
Location: cytosol
Enzyme or catalyst: IAA-amino acid hydrolase, hydrolase activity, acting on carbon-nitrogen (but not peptide) bonds, in linear amides (EC 3.5.1)
Where:
  indole-3-acetyl-ala = N-(indole-3-acetyl)-L-alanine
  IAA = indole-3-acetic acid
  L-Ala = L-alanine zwitterion
  IAA-amino acid hydrolase = any of Homologues of IAA-amino acid hydrolase ILR1-like 1, g02476, g09435, g17065
  Homologues of IAA-amino acid hydrolase ILR1-like 1 = any of g21963, g21968, g24082

Step 2: indole-3-acetyl-leu+H2O->indole-3-acetate+L-leucine
indole-3-acetyl-leu + H2O -> L-Leu + IAA
Location: cytosol
Where:
  indole-3-acetyl-leu = N-(indole-3-acetyl)-L-leucine
  L-Leu = L-leucine zwitterion

Participating genes (6): g02476, g09435, g17065, g21963, g21968, g24082

Pathway: IAA biosynthesis II
Plant Reactome R-AHA-1119580; GO: indoleacetic acid conjugate metabolic process (GO:0033473)

Part of: Hormone signaling, transport, and metabolism